One subsystem of EMBL GEMs Robiginitomaculum antarcticum DSM 21748, a genome-scale metabolic model of Robiginitomaculum antarcticum DSM 21748: 6 reactions and 8 genes.
The model file names no subsystems; reactions are grouped by the subsystem or pathway that their identifiers have in BiGG, VMH, KEGG or MetaCyc, so a group may be only a fragment of its pathway.

1. Isocitrate lyase, EC 4.1.3.1
   Isocitrate → Glyoxylate + Succinate  (cytosol)
   Genes: WP_017931896.1

2. Malate synthase, EC 2.3.3.9
   Acetyl-CoA + Glyoxylate + H2O → CoA + H+ + L-Malate  (cytosol)
   Genes: WP_017931897.1

3. Malic enzyme (NADP), EC 1.1.1.40
   L-Malate + NADP+ → CO2 + NADPH + Pyruvate  (cytosol)
   Genes: WP_017930728.1

4. Inorganic diphosphatase, EC 3.6.1.1
   H2O + Diphosphate → H+ + 2 Phosphate  (cytosol)
   Genes: WP_017930490.1 or WP_017930745.1 or WP_017931260.1

5. Inorganic triphosphatase, EC 3.6.1.25
   H2O + Inorganic triphosphate → H+ + Phosphate + Diphosphate  (cytosol)
   Genes: WP_017930490.1 or WP_017930745.1

6. Phosphoenolpyruvate carboxylase, EC 4.1.1.31
   CO2 + H2O + Phosphoenolpyruvate → H+ + Oxaloacetate + Phosphate  (cytosol)
   Genes: WP_017930674.1 or WP_017930902.1

Subsystem: Anaplerotic Reactions